Organism: Paramicrosporidium saccamoebae. Proteins placed by automatic annotation (unreviewed entries).

Sub-pathway: (R)-pantothenate from (R)-pantoate and beta-alanine
Step 1 of 1: pantoate--beta-alanine ligase (AMP-forming) (EC 6.3.2.1). Genes: PSACC_02265 (A0A2H9TJP4)
  (R)-pantoate + beta-alanine + ATP = (R)-pantothenate + AMP + diphosphate + H(+) [RHEA:10912]

Pathway: (R)-pantothenate biosynthesis (cofactor biosynthesis) in Paramicrosporidium saccamoebae.
